Isopentenyl diphosphate biosynthesis via DXP pathway in Rhodopseudomonas rhenobacensis

Class: Isoprenoid biosynthesis. Proteins placed by automatic annotation (unreviewed entries).

Sub-pathway: isopentenyl diphosphate from 1-deoxy-D-xylulose 5-phosphate
Step 1 of 6: 1-deoxy-D-xylulose-5-phosphate reductoisomerase (EC 1.1.1.267). Genes: dxr (HNR60_001085, A0A7W8DY11)
  2-C-methyl-D-erythritol 4-phosphate + NADP(+) = 1-deoxy-D-xylulose 5-phosphate + NADPH + H(+) [RHEA:13717]
Step 3 of 6: 4-(cytidine 5'-diphospho)-2-C-methyl-D-erythritol kinase (EC 2.7.1.148). Genes: ispE (HNR60_001455, A0A7W7Z2Z6)
  4-CDP-2-C-methyl-D-erythritol + ATP = 4-CDP-2-C-methyl-D-erythritol 2-phosphate + ADP + H(+) [RHEA:18437]
Step 4 of 6: 2-C-methyl-D-erythritol 2,4-cyclodiphosphate synthase (EC 4.6.1.12); 2-C-methyl-D-erythritol 4-phosphate cytidylyltransferase (EC 2.7.7.60). Genes: ispDF (HNR60_004286, A0A7W7Z7Q1)
  4-CDP-2-C-methyl-D-erythritol 2-phosphate = 2-C-methyl-D-erythritol 2,4-cyclic diphosphate + CMP [RHEA:23864]
  2-C-methyl-D-erythritol 4-phosphate + CTP + H(+) = 4-CDP-2-C-methyl-D-erythritol + diphosphate [RHEA:13429]
Step 5 of 6: (E)-4-hydroxy-3-methylbut-2-enyl-diphosphate synthase (flavodoxin) (EC 1.17.7.3). Genes: ispG (HNR60_002449, A0A7W7Z463)
  (2E)-4-hydroxy-3-methylbut-2-enyl diphosphate + oxidized [flavodoxin] + H2O + 2 H(+) = 2-C-methyl-D-erythritol 2,4-cyclic diphosphate + reduced [flavodoxin] [RHEA:43604]
Step 6 of 6: 4-hydroxy-3-methylbut-2-enyl diphosphate reductase (EC 1.17.7.4). Genes: ispH (HNR60_001873, A0A7W8DZR6)
  isopentenyl diphosphate + 2 oxidized [2Fe-2S]-[ferredoxin] + H2O = (2E)-4-hydroxy-3-methylbut-2-enyl diphosphate + 2 reduced [2Fe-2S]-[ferredoxin] + 2 H(+) [RHEA:24488]
  dimethylallyl diphosphate + 2 oxidized [2Fe-2S]-[ferredoxin] + H2O = (2E)-4-hydroxy-3-methylbut-2-enyl diphosphate + 2 reduced [2Fe-2S]-[ferredoxin] + 2 H(+) [RHEA:24825]
Step 6 of 6: 4-hydroxy-3-methylbut-2-enyl diphosphate reductase (EC 1.17.7.4). Genes: ispH (HNR60_002510, A0A7W7Z499)
  dimethylallyl diphosphate + 2 oxidized [2Fe-2S]-[ferredoxin] + H2O = (2E)-4-hydroxy-3-methylbut-2-enyl diphosphate + 2 reduced [2Fe-2S]-[ferredoxin] + 2 H(+) [RHEA:24825]
  isopentenyl diphosphate + 2 oxidized [2Fe-2S]-[ferredoxin] + H2O = (2E)-4-hydroxy-3-methylbut-2-enyl diphosphate + 2 reduced [2Fe-2S]-[ferredoxin] + 2 H(+) [RHEA:24488]
